Organism: Aliiruegeria haliotis. Proteins placed by automatic annotation (unreviewed entries).

Member: glycerol-3-phosphate dehydrogenase [NAD(P)(+)] (EC 1.1.1.94); glycerol-3-phosphate dehydrogenase (NAD(+)) (EC 1.1.1.8). Genes: gpsA (CLV78_106153, A0A2T0RNB0)
  sn-glycerol 3-phosphate + NAD(+) = dihydroxyacetone phosphate + NADH + H(+) [RHEA:11092]
  sn-glycerol 3-phosphate + NADP(+) = dihydroxyacetone phosphate + NADPH + H(+) [RHEA:11096]

Pathway: glycerophospholipid metabolism (membrane lipid metabolism) in Aliiruegeria haliotis.
